Glucan Metabolism in Oceanobacillus timonensis Marseille P3532
Subsystem of EMBL GEMs Oceanobacillus timonensis Marseille P3532, a genome-scale metabolic model of Oceanobacillus timonensis Marseille P3532. It holds 3 reactions and 1 gene.
The model file names no subsystems; reactions are grouped by the subsystem or pathway that their identifiers have in BiGG, VMH, KEGG or MetaCyc, so a group may be only a fragment of its pathway.

reaction | equation | compartment | EC | gene rule | PMID
Glucan hydrolysis by beta-1,4- and beta-1,3 glucosidase | 249 H2O + Beta-1,3/1,4-glucan (Barley, n=1500, Glc beta1->3,4 Glc) → 250 Beta-1,3/1,4-glucan (Barley, n=6, Glc beta1->3,4 Glc) | extracellular space | - | WP_080874470.1 | -
Glucan hydrolysis by beta-1,4- and beta-1,3 glucosidase | 309 H2O + Beta-1,3/1,4-glucan (Barley, n=1500, Glc beta1->3,4 Glc) → 180 Beta-1,3/1,4-glucan (Barley, n=4, Glc beta1->3,4 Glc) + 130 Beta-1,3/1,4-glucan (Barley, n=6, Glc beta1->3,4 Glc) | extracellular space | - | WP_080874470.1 | -
Glucan hydrolysis by beta-1,4- and beta-1,3 glucosidase | 374 H2O + Beta-1,3/1,4-glucan (Barley, n=1500, Glc beta1->3,4 Glc) → 375 Beta-1,3/1,4-glucan (Barley, n=4, Glc beta1->3,4 Glc) | extracellular space | - | WP_080874470.1 | -